Chorismate biosynthesis in Sulfurirhabdus autotrophica

Class: Metabolic intermediate biosynthesis. Proteins placed by automatic annotation (unreviewed entries).

Sub-pathway: chorismate from D-erythrose 4-phosphate and phosphoenolpyruvate
Step 2 of 7: 3-dehydroquinate synthase (EC 4.2.3.4). Genes: aroB (EDC63_1236, A0A4R3XWW7)
  7-phospho-2-dehydro-3-deoxy-D-arabino-heptonate = 3-dehydroquinate + phosphate [RHEA:21968]
Step 3 of 7: 3-dehydroquinate dehydratase (EC 4.2.1.10). Genes: aroQ (EDC63_10764, A0A4R3Y3Q5)
  3-dehydroquinate = 3-dehydroshikimate + H2O [RHEA:21096]
Step 4 of 7: shikimate dehydrogenase (NADP(+)) (EC 1.1.1.25). Genes: aroE (EDC63_107116, A0A4R3Y6E2)
  shikimate + NADP(+) = 3-dehydroshikimate + NADPH + H(+) [RHEA:17737]
Step 5 of 7: shikimate kinase (EC 2.7.1.71). Genes: aroK (EDC63_1235, A0A4R3XX81)
  shikimate + ATP = 3-phosphoshikimate + ADP + H(+) [RHEA:13121]
Step 6 of 7: 3-phosphoshikimate 1-carboxyvinyltransferase (EC 2.5.1.19). Genes: aroA (EDC63_101500, A0A4R3YEE2)
  3-phosphoshikimate + phosphoenolpyruvate = 5-O-(1-carboxyvinyl)-3-phosphoshikimate + phosphate [RHEA:21256]
Step 7 of 7: chorismate synthase (EC 4.2.3.5). Genes: aroC (EDC63_101458, A0A4R3YDC5)
  5-O-(1-carboxyvinyl)-3-phosphoshikimate = chorismate + phosphate [RHEA:21020]
